# Nutrient uptake > metal homeostasis > copper > regulation > copper homeostasis co-regulator (KIN17)

Organism: Zostera marina
Source: MapMan bin assignment (PLAZA 5.0)

Genes assigned to this bin (1):
- Zosma06g29170

Identifier: 25.4.3.1.2
Parent bin: Nutrient uptake > metal homeostasis > copper > regulation
